S-adenosyl-L-methionine biosynthesis in Manihot esculenta

Class: Amino-acid biosynthesis. Proteins placed by automatic annotation (unreviewed entries).

Sub-pathway: S-adenosyl-L-methionine from L-methionine
Step 1 of 1: methionine adenosyltransferase (EC 2.5.1.6). Genes: MANES_08G011500v8 (A0A2C9VCD2), MANES_08G108200v8 (A0A2C9VF71), MANES_05G010500v8 (A0A2C9VS99), MANES_04G014500v8 (A0A2C9W002), MANES_01G233200v8 (A0A2C9WQU7)
  L-methionine + ATP + H2O = S-adenosyl-L-methionine + phosphate + diphosphate [RHEA:21080]
